Organism: Lolium perenne

Inferred computationally, by protein orthology, from the curated rice pathway; names of forms and residue numbers follow that pathway's proteins.

Steps, following the curated links (steps without a link are placed after those that make their inputs):

(1) Phenylalanine ammonia-lyase
Equation: L-Phe => NH3 + trans-cinnamate
Compartment: cytosol
Enzyme or catalyst: phenylalanine ammonia-lyase, phenylalanine ammonia-lyase activity (EC 4.3.1.24)
Where:
  L-Phe = L-phenylalanine zwitterion
  trans-cinnamate = trans-cinnamic acid
  phenylalanine ammonia-lyase = any of Homologues of phenylalanine ammonia-lyase (LOC_OS02G41680.1), Homologues of phenylalanine ammonia-lyase (LOC_OS02G41670.1), Homologues of phenylalanine ammonia-lyase (LOC_OS04G43800.1), LOC127307030, KYUSg_chr6.16604
  Homologues of phenylalanine ammonia-lyase (LOC_OS02G41680.1) = any of KYUSg_chr2.48472, LOC127326489, LOC139832800, KYUSg_scaffold_2697.552
  Homologues of phenylalanine ammonia-lyase (LOC_OS02G41670.1) = any of LOC127326489, LOC139832800, KYUSg_scaffold_2697.552
  Homologues of phenylalanine ammonia-lyase (LOC_OS04G43800.1) = any of LOC139829917, LOC139829915, KYUSg_chr2.43374, KYUSg_chr3.38185, LOC127335611, LOC127344933, KYUSg_chr2.43387, KYUSg_chr3.30159, LOC127335616, KYUSg_chr3.30161, LOC127344934, LOC127343774, LOC127343773
Follows, from another pathway: aromatic amino acid transferase
Leads to: step 2

(2) Trans-cinnamate 4-monooxygenase
Equation: trans-cinnamate + O2 + NADPH + H+ => H2O + NADP+ + 4-coumarate
Compartment: cytosol
Enzyme or catalyst: Homologues of cytochrome P450 (LOC_OS05G25640.1), trans-cinnamate 4-monooxygenase activity (EC 1.14.14.91)
Where:
  4-coumarate = trans-4-coumaric acid
  Homologues of cytochrome P450 (LOC_OS05G25640.1) = any of LOC127341127, LOC127333043

(3) ferulate+coenzyme A+ATP->feruloyl-CoA+AMP+diphosphate
Equation: ATP + CoA-SH + ferulate => AMP + PPi + feruloyl-CoA
Compartment: cytosol
Enzyme or catalyst: LOC127306572, CoA-ligase activity
Where:
  CoA-SH = coenzyme A(4-)
  ferulate = trans-ferulic acid
  feruloyl-CoA = trans-feruloyl-CoA

(4) caffeate+coenzyme A+ATP->caffeoyl-CoA+AMP+diphosphate
Equation: ATP + CoA-SH + caffeate => AMP + PPi + caffeoyl-CoA
Compartment: cytosol
Enzyme or catalyst: LOC127306572, CoA-ligase activity
Where:
  caffeate = cis-caffeic acid

Participating genes (22): KYUSg_chr2.43374, KYUSg_chr2.43387, KYUSg_chr2.48472, KYUSg_chr3.30159, KYUSg_chr3.30161, KYUSg_chr3.38185, KYUSg_chr6.16604, KYUSg_scaffold_2697.552, LOC127306572, LOC127307030, LOC127326489, LOC127333043, LOC127335611, LOC127335616, LOC127341127, LOC127343773, LOC127343774, LOC127344933, LOC127344934, LOC139829915, LOC139829917, LOC139832800

Pathway: Suberin biosynthesis
Plant Reactome R-LPR-1119418; GO: suberin biosynthetic process (GO:0010345)

Part of: Secondary metabolism